Pathway: Bacterial chemotaxis - Halotalea alkalilenta
KEGG pathway haa02030
Organism: Halotalea alkalilenta (Prokaryotes > Bacteria > other Gammaproteobacteria > Halotalea)
Derived from the reference map by orthology, which does not show that the pathway is active here.
Only part of this genome's gene assignments is listed here.
Class: Cellular Processes > Cell motility

Chemotaxis is the process by which cells sense chemical gradients in their environment and then move towards more favorable conditions. In chemotaxis, events at the receptors control autophosphorylation of the CheA histidine kinase, and the phosphohistidine is the substrate for the response regulator CheY, which catalyzes the transfer of the phosphoryl group to a conserved aspartate. The resulting CheY-P can interact with the switch mechanism in the motor. This interaction causes a change in behavior, such as in direction or speed of rotation of flagella.

Interactions and regulation (reference wiring, genes placed by orthology)
* Key: -> activation, -| inhibition, => induced expression, =| repressed expression, --- binding, -+- dissociation, ..> indirect effect, -/- lost interaction, ... state change.
* A5892_13645 [cheD] -> A5892_13435 [trg]
* A5892_13650 [cheR] -> A5892_13435 [trg] (methylation, inhibition)
* A5892_13640 [cheB] -> A5892_13435 [trg] (demethylation, inhibition)
* D-Ribose -> A5892_01685 [rbsB]/A5892_18505 [rbsB]
* A5892_01685 [rbsB]/A5892_18505 [rbsB] -> A5892_13435 [trg]

Genes
* A5892_13650: chemotaxis protein CheR [K00575; EC 2.1.1.80]
* fliG (A5892_13480): flagellar motor switch protein FliG [K02410]
* fliM (A5892_13510): flagellar motor switch protein FliM [K02416]
* fliN (A5892_13515): flagellar motor switch protein FliN [K02417]
* A5892_13645: hypothetical protein [K03411; EC 3.5.1.44]
* A5892_13640: chemotaxis response regulator protein-glutamate methylesterase [K03412; EC 3.1.1.61, 3.5.1.44]
* A5892_13630: hypothetical protein [K03414]
* A5892_13435: hypothetical protein [K05876]
* A5892_01685: ribose transport system substrate-binding protein [K10439]
* A5892_18505: ribose transport system substrate-binding protein [K10439]
